A KEGG organism pathway
Organism: Comamonas resistens (Prokaryotes > Bacteria > Betaproteobacteria > Comamonas)
The steps and any description are KEGG's general ones. This genome's genes are matched to them by orthology.

## Reactions
2-Hydroxy-2,4-pentadienoate => 4-Hydroxy-2-oxopentanoate. 2-Hydroxy-2,4-pentadienoate + H2O <=> 4-Hydroxy-2-oxopentanoate (R02601, EC 4.2.1.80). Catalysed by 2-keto-4-pentenoate hydratase: QMY55_00570; 2-oxopent-4-enoate/cis-2-oxohex-4-enoate hydratase: QMY55_07020.
4-Hydroxy-2-oxopentanoate => Acetaldehyde + Pyruvate. Acetaldehyde + Pyruvate <=> 4-Hydroxy-2-oxopentanoate (R00750, EC 4.1.3.39). Catalysed by 4-hydroxy-2-oxovalerate/4-hydroxy-2-oxohexanoate aldolase: dmpG (QMY55_07010).
Acetaldehyde <=> Acetyl-CoA. Acetaldehyde + CoA + NAD+ <=> Acetyl-CoA + NADH + H+ (R00228, EC 1.2.1.10). Catalysed by acetaldehyde/propanal dehydrogenase: QMY55_07015.
2-Hydroxymuconate <=> gamma-Oxalocrotonate (R03966, EC 5.3.2.6). Catalysed by 4-oxalocrotonate tautomerase: QMY55_23195, QMY55_23200.
gamma-Oxalocrotonate => 2-Hydroxy-2,4-pentadienoate. gamma-Oxalocrotonate <=> 2-Hydroxy-2,4-pentadienoate + CO2 (R02602, EC 4.1.1.77). Catalysed by 2-oxo-3-hexenedioate decarboxylase: QMY55_24790.
3-Oxoadipyl-CoA => Succinyl-CoA + Acetyl-CoA. Succinyl-CoA + Acetyl-CoA <=> CoA + 3-Oxoadipyl-CoA (R00829, EC 2.3.1.16, 2.3.1.174). Catalysed by acetyl-CoA acyltransferase: QMY55_09035, QMY55_20665; 3-oxoadipyl-CoA thiolase: pcaF (QMY55_03645).
3,4-Dihydroxybenzoate => 4-Carboxy-2-hydroxymuconate semialdehyde. 3,4-Dihydroxybenzoate + Oxygen <=> 4-Carboxy-2-hydroxymuconate semialdehyde (R01632, EC 1.13.11.8). Catalysed by protocatechuate 4,5-dioxygenase, alpha chain: ligA (QMY55_10900); protocatechuate 4,5-dioxygenase, beta chain: QMY55_10905.
Parapyruvate => Pyruvate. Parapyruvate <=> 2 Pyruvate (R00008, EC 4.1.3.17). Catalysed by 4-hydroxy-4-methyl-2-oxoglutarate aldolase: QMY55_09240, ligK (QMY55_10885).
4-Hydroxybenzoate <=> 3,4-Dihydroxybenzoate. 4-Hydroxybenzoate + Oxygen + NADPH + H+ <=> 3,4-Dihydroxybenzoate + NADP+ + H2O (R01298, EC 1.14.13.2). Catalysed by p-hydroxybenzoate 3-monooxygenase: pobA (QMY55_13145).
4-Hydroxybenzoyl-CoA => 4-Hydroxybenzoate. 4-Hydroxybenzoyl-CoA + H2O <=> 4-Hydroxybenzoate + CoA (R01301, EC 3.1.2.23). Catalysed by 4-hydroxybenzoyl-CoA thioesterase: QMY55_01915.
Benzoyl-CoA => 2,3-Epoxy-2,3-dihydrobenzoyl-CoA. Benzoyl-CoA + NADPH + H+ + Oxygen <=> 2,3-Epoxy-2,3-dihydrobenzoyl-CoA + NADP+ + H2O (R09555, EC 1.14.13.208). Catalysed by benzoyl-CoA 2,3-epoxidase subunit A: boxA (QMY55_00230); benzoyl-CoA 2,3-epoxidase subunit B: boxB (QMY55_00235).
2,3-Epoxy-2,3-dihydrobenzoyl-CoA => 3,4-Didehydroadipyl-CoA semialdehyde. 2,3-Epoxy-2,3-dihydrobenzoyl-CoA + 2 H2O <=> 3,4-Didehydroadipyl-CoA semialdehyde + Formate (R09556, EC 4.1.2.44). Catalysed by benzoyl-CoA-dihydrodiol lyase: boxC (QMY55_00240).
3,4-Didehydroadipyl-CoA semialdehyde => 3,4-Didehydroadipyl-CoA. 3,4-Didehydroadipyl-CoA semialdehyde + NADP+ + H2O <=> 3,4-Didehydroadipyl-CoA + NADPH + H+ (R09554, EC 1.2.1.77). Catalysed by 3,4-dehydroadipyl-CoA semialdehyde dehydrogenase: QMY55_00455.
3-Hydroxypimeloyl-CoA => 3-Oxopimeloyl-CoA. 3-Hydroxypimeloyl-CoA + NAD+ <=> 3-Oxopimeloyl-CoA + NADH + H+ (R05305, EC 1.1.1.35). Catalysed by 3-hydroxyacyl-CoA dehydrogenase: QMY55_14355, QMY55_14805, QMY55_20670.
3-Oxopimeloyl-CoA => Glutaryl-CoA. 3-Oxopimeloyl-CoA + CoA <=> Glutaryl-CoA + Acetyl-CoA (R05586, EC 2.3.1.16). Catalysed by acetyl-CoA acyltransferase: QMY55_09035, QMY55_20665.
Glutaryl-CoA => Crotonoyl-CoA. Glutaryl-CoA + Electron-transferring flavoprotein <=> Crotonoyl-CoA + Reduced electron-transferring flavoprotein + CO2 (R02488, EC 1.3.8.6). Catalysed by glutaryl-CoA dehydrogenase: QMY55_17765.
Crotonoyl-CoA => (S)-3-Hydroxybutanoyl-CoA. (S)-3-Hydroxybutanoyl-CoA <=> Crotonoyl-CoA + H2O (R03026, EC 4.2.1.17). Catalysed by enoyl-CoA hydratase: QMY55_06910, QMY55_20010.
(S)-3-Hydroxybutanoyl-CoA => Acetoacetyl-CoA. (S)-3-Hydroxybutanoyl-CoA + NADP+ <=> Acetoacetyl-CoA + NADPH + H+ (R01976, EC 1.1.1.157). Catalysed by 3-hydroxybutyryl-CoA dehydrogenase: QMY55_21340.
Acetoacetyl-CoA => Acetyl-CoA. 2 Acetyl-CoA <=> CoA + Acetoacetyl-CoA (R00238, EC 2.3.1.16, 2.3.1.9). Catalysed by acetyl-CoA C-acetyltransferase: QMY55_00075, QMY55_02610, QMY55_06835, QMY55_06865, QMY55_09120, QMY55_10410, QMY55_10600, QMY55_12065, QMY55_14350, QMY55_14800; acetyl-CoA acyltransferase: QMY55_09035, QMY55_20665.
Benzoate => Benzoyl-CoA. ATP + Benzoate + CoA <=> AMP + Diphosphate + Benzoyl-CoA (R01422, EC 6.2.1.25). Catalysed by benzoate-CoA ligase: QMY55_00450.
3-Hydroxybenzoate => 2,5-Dihydroxybenzoate. 3-Hydroxybenzoate + Oxygen + NADH + H+ <=> 2,5-Dihydroxybenzoate + NAD+ + H2O (R02589, EC 1.14.13.24). Catalysed by 3-hydroxybenzoate 6-monooxygenase: QMY55_13375.
2-Hydroxy-2-hydropyrone-4,6-dicarboxylate => 2-Pyrone-4,6-dicarboxylate. 2-Hydroxy-2-hydropyrone-4,6-dicarboxylate + NAD+ <=> 2-Pyrone-4,6-dicarboxylate + NADH + H+ (R04278, EC 1.1.1.312). Catalysed by 2-hydroxy-4-carboxymuconate semialdehyde hemiacetal dehydrogenase: QMY55_10910.
2-Pyrone-4,6-dicarboxylate => (1E)-4-Oxobut-1-ene-1,2,4-tricarboxylate. 2-Pyrone-4,6-dicarboxylate + H2O <=> (1E)-4-Oxobut-1-ene-1,2,4-tricarboxylate (R04277, EC 3.1.1.57). Catalysed by 2-pyrone-4,6-dicarboxylate lactonase: QMY55_10895.
(1E)-4-Oxobut-1-ene-1,2,4-tricarboxylate => 4-Carboxy-4-hydroxy-2-oxoadipate. 4-Carboxy-4-hydroxy-2-oxoadipate <=> (1E)-4-Oxobut-1-ene-1,2,4-tricarboxylate + H2O (R04478, EC 4.2.1.83). Catalysed by 4-oxalmesaconate hydratase: QMY55_10880; 4-oxalomesaconate hydratase: QMY55_19195.
4-Carboxy-4-hydroxy-2-oxoadipate <=> Oxaloacetate + Pyruvate (R00350, EC 4.1.3.17). Catalysed by 4-hydroxy-4-methyl-2-oxoglutarate aldolase: QMY55_09240, ligK.
2-Hydroxy-2-hydropyrone-4,6-dicarboxylate => 2-Pyrone-4,6-dicarboxylate. 2-Hydroxy-2-hydropyrone-4,6-dicarboxylate + NADP+ <=> 2-Pyrone-4,6-dicarboxylate + NADPH + H+ (R04279, EC 1.1.1.312). Catalysed by 2-hydroxy-4-carboxymuconate semialdehyde hemiacetal dehydrogenase: QMY55_10910.

Name of this pathway: Benzoate degradation - Comamonas resistens
KEGG pathway crj00362
Class: Metabolism > Xenobiotics biodegradation and metabolism
